A KEGG organism pathway
Organism: Stenotrophomonas maltophilia K279a (Prokaryotes > Bacteria > other Gammaproteobacteria > Stenotrophomonas)
Projected from a reference pathway through KEGG orthologs, so not all of it need apply to this organism.

Reaction sequence 1 (genes listed for only part of it):
(1) L-Methionine => S-Adenosyl-L-methionine. Orthophosphate + Diphosphate + S-Adenosyl-L-methionine <=> ATP + L-Methionine + H2O (R00177, EC 2.5.1.6). Catalysed by S-adenosylmethionine synthetase: metK (Smlt0780).
(2) S-Adenosyl-L-methionine => S-Adenosylmethioninamine. S-Adenosyl-L-methionine + H+ <=> S-Adenosylmethioninamine + CO2 (R00178, EC 4.1.1.50). Catalysed by S-adenosylmethionine decarboxylase: speD (Smlt4305).
(3) S-Adenosylmethioninamine => 5'-Methylthioadenosine. S-Adenosylmethioninamine + Putrescine <=> 5'-Methylthioadenosine + Spermidine (R01920, EC 2.5.1.16). Catalysed by spermidine synthase: speE (Smlt4365).
(4) 5'-Methylthioadenosine => 5-Methylthio-D-ribose. Reaction R01401. No gene is listed for this step.
(5) 5-Methylthio-D-ribose => S-Methyl-5-thio-D-ribose 1-phosphate. Reaction R04143. No gene is listed for this step.
Alternative to steps 4-5: 5'-Methylthioadenosine => S-Methyl-5-thio-D-ribose 1-phosphate. 5'-Methylthioadenosine + Orthophosphate <=> Adenine + S-Methyl-5-thio-D-ribose 1-phosphate (R01402, EC 2.4.2.28). Catalysed by purine-nucleoside/S-methyl-5'-thioadenosine phosphorylase / adenosine deaminase: Smlt3746.
(6) S-Methyl-5-thio-D-ribose 1-phosphate <=> S-Methyl-5-thio-D-ribulose 1-phosphate (R04420, EC 5.3.1.23). Catalysed by methylthioribose-1-phosphate isomerase: mtnA (Smlt3138).
(7) S-Methyl-5-thio-D-ribulose 1-phosphate => 2,3-Diketo-5-methylthiopentyl-1-phosphate. S-Methyl-5-thio-D-ribulose 1-phosphate <=> 2,3-Diketo-5-methylthiopentyl-1-phosphate + H2O (R07392, EC 4.2.1.109). Catalysed by methylthioribulose-1-phosphate dehydratase: Smlt2189.
(8) 2,3-Diketo-5-methylthiopentyl-1-phosphate => 2-Hydroxy-3-keto-5-methylthiopentenyl-1-phosphate. Reaction R07393. No gene is listed for this step.
(9) 2-Hydroxy-3-keto-5-methylthiopentenyl-1-phosphate => 1,2-Dihydroxy-5-(methylthio)pent-1-en-3-one. 2-Hydroxy-3-keto-5-methylthiopentenyl-1-phosphate + H2O <=> 1,2-Dihydroxy-5-(methylthio)pent-1-en-3-one + Orthophosphate (R07394, EC 3.1.3.87). Catalysed by 2-hydroxy-3-keto-5-methylthiopentenyl-1-phosphate phosphatase: Smlt1416.
Alternative to steps 8-9: 2,3-Diketo-5-methylthiopentyl-1-phosphate => 1,2-Dihydroxy-5-(methylthio)pent-1-en-3-one. 2,3-Diketo-5-methylthiopentyl-1-phosphate + H2O <=> 1,2-Dihydroxy-5-(methylthio)pent-1-en-3-one + Orthophosphate (R07395, EC 3.1.3.77). Catalysed by enolase-phosphatase E1: masA (Smlt2187).
(10) 1,2-Dihydroxy-5-(methylthio)pent-1-en-3-one => 4-Methylthio-2-oxobutanoic acid. 1,2-Dihydroxy-5-(methylthio)pent-1-en-3-one + Oxygen <=> 4-Methylthio-2-oxobutanoic acid + Formate (R07364, EC 1.13.11.54). Catalysed by 1,2-dihydroxy-3-keto-5-methylthiopentene dioxygenase: Smlt2188.
(11) 4-Methylthio-2-oxobutanoic acid => L-Methionine. 4-Methylthio-2-oxobutanoic acid + L-Glutamate <=> L-Methionine + 2-Oxoglutarate (R07396, EC 2.6.1.57). Catalysed by aromatic-amino-acid transaminase: aspC (Smlt0048).

Reaction sequence 2:
(1) L-Serine + L-Homocysteine => L-Cystathionine. L-Serine + L-Homocysteine <=> L-Cystathionine + H2O (R01290, EC 4.2.1.22). Catalysed by cystathionine beta-synthase: cbsB (Smlt0616).
(2) L-Cystathionine <=> L-Cysteine. L-Cystathionine + H2O <=> L-Cysteine + Ammonia + 2-Oxobutanoate (R01001, EC 4.4.1.1). Catalysed by cystathionine gamma-lyase: mtcC (Smlt0617).

Reaction sequence 3 (genes listed for only part of it):
(1) L-Aspartate => 4-Phospho-L-aspartate. ATP + L-Aspartate <=> ADP + 4-Phospho-L-aspartate (R00480, EC 2.7.2.4). Catalysed by bifunctional aspartokinase / homoserine dehydrogenase 1: thrA (Smlt2156); bifunctional diaminopimelate decarboxylase / aspartate kinase: Smlt1168.
(2) 4-Phospho-L-aspartate => L-Aspartate 4-semialdehyde. L-Aspartate 4-semialdehyde + Orthophosphate + NADP+ <=> 4-Phospho-L-aspartate + NADPH + H+ (R02291, EC 1.2.1.11). Catalysed by aspartate-semialdehyde dehydrogenase: asd (Smlt3427).
(3) L-Aspartate 4-semialdehyde <=> L-Homoserine. L-Homoserine + NAD+ <=> L-Aspartate 4-semialdehyde + NADH + H+ (R01773, EC 1.1.1.3). Catalysed by homoserine dehydrogenase: thrA (Smlt3633); bifunctional aspartokinase / homoserine dehydrogenase 1: thrA. Alternatively: L-Homoserine + NADP+ <=> L-Aspartate 4-semialdehyde + NADPH + H+ (R01775, EC 1.1.1.3). Catalysed by homoserine dehydrogenase: thrA; bifunctional aspartokinase / homoserine dehydrogenase 1: thrA.
(4) L-Homoserine <=> O-Succinyl-L-homoserine. Succinyl-CoA + L-Homoserine <=> CoA + O-Succinyl-L-homoserine (R01777, EC 2.3.1.46). Catalysed by homoserine O-acetyltransferase/O-succinyltransferase: metX (Smlt3277), met2 (Smlt3635).
(5) O-Succinyl-L-homoserine => L-Cystathionine. O-Succinyl-L-homoserine + L-Cysteine <=> L-Cystathionine + Succinate (R03260, EC 2.5.1.48). Catalysed by cystathionine gamma-synthase: metB (Smlt3634).
(6) From the product of step 3: L-Homoserine => O-Phospho-L-homoserine. ATP + L-Homoserine <=> ADP + O-Phospho-L-homoserine (R01771, EC 2.7.1.39). Catalysed by homoserine kinase: thrB (Smlt2157).
(7) O-Phospho-L-homoserine => L-Cystathionine. Reaction R13363. No gene is listed for this step.
(8) L-Cystathionine => L-Homocysteine. Reaction R01286. No gene is listed for this step.
(9) L-Homocysteine => L-Methionine. 5-Methyltetrahydrofolate + L-Homocysteine <=> Tetrahydrofolate + L-Methionine (R00946, EC 2.1.1.13). Catalysed by 5-methyltetrahydrofolate--homocysteine methyltransferase: metH2 (Smlt3176), metH1 (Smlt3177). Alternatively: 5-Methyltetrahydropteroyltri-L-glutamate + L-Homocysteine <=> Tetrahydropteroyltri-L-glutamate + L-Methionine (R04405, EC 2.1.1.14). Catalysed by 5-methyltetrahydropteroyltriglutamate--homocysteine methyltransferase: metE (Smlt2586).

Further reactions:
S-Adenosyl-L-homocysteine => L-Homocysteine. S-Adenosyl-L-homocysteine + H2O <=> Adenosine + L-Homocysteine (R00192, EC 3.13.2.1). Catalysed by adenosylhomocysteinase: sahH (Smlt0775).
O-Acetyl-L-serine + Hydrogen sulfide => L-Cysteine. O-Acetyl-L-serine + Hydrogen sulfide <=> L-Cysteine + Acetate (R00897, EC 2.5.1.47). Catalysed by cysteine synthase: Smlt4095, cysK1 (Smlt3794).
Methanethiol => L-Methionine. O-Acetyl-L-homoserine + Methanethiol <=> L-Methionine + Acetate (R00651, EC 2.5.1.49). Catalysed by O-acetylhomoserine (thiol)-lyase: Smlt3728.
5'-Methylthioadenosine => 5'-S-Methyl-5'-thioinosine. 5'-Methylthioadenosine + H2O <=> 5'-S-Methyl-5'-thioinosine + Ammonia (R09660, EC 3.5.4.31). Catalysed by 5-methylthioadenosine/S-adenosylhomocysteine deaminase: Smlt3315.
5'-S-Methyl-5'-thioinosine => S-Methyl-5-thio-D-ribose 1-phosphate. 5'-S-Methyl-5'-thioinosine + Orthophosphate <=> Hypoxanthine + S-Methyl-5-thio-D-ribose 1-phosphate (R09668, EC 2.4.2.44). Catalysed by 5'-methylthioinosine phosphorylase: Smlt3536.
1,2-Dihydroxy-5-(methylthio)pent-1-en-3-one => 3-(Methylthio)propanoate. 1,2-Dihydroxy-5-(methylthio)pent-1-en-3-one + Oxygen <=> 3-(Methylthio)propanoate + Formate + CO (R07363, EC 1.13.11.53). Catalysed by 1,2-dihydroxy-3-keto-5-methylthiopentene dioxygenase: Smlt2188.
S-Inosyl-L-homocysteine => S-Adenosyl-L-homocysteine. S-Adenosyl-L-homocysteine + H2O <=> S-Inosyl-L-homocysteine + Ammonia (R00193, EC 3.5.4.28). Catalysed by 5-methylthioadenosine/S-adenosylhomocysteine deaminase: Smlt3315.
L-Homoserine => O-Acetyl-L-homoserine. Acetyl-CoA + L-Homoserine <=> CoA + O-Acetyl-L-homoserine (R01776, EC 2.3.1.31). Catalysed by homoserine O-acetyltransferase/O-succinyltransferase: metX, met2.
O-Acetyl-L-homoserine => L-Homocysteine. O-Acetyl-L-homoserine + Hydrogen sulfide <=> L-Homocysteine + Acetate (R01287, EC 2.5.1.49). Catalysed by O-acetylhomoserine (thiol)-lyase: Smlt3728.
O-Acetyl-L-homoserine => L-Homocysteine. O-Acetyl-L-homoserine + Thiosulfate + Thioredoxin + H+ <=> L-Homocysteine + Sulfite + Thioredoxin disulfide + Acetate (R02026). Catalysed by cystathionine gamma-synthase: metB; O-acetylhomoserine (thiol)-lyase: Smlt3728.
O-Acetyl-L-homoserine => L-Cystathionine. O-Acetyl-L-homoserine + L-Cysteine <=> L-Cystathionine + Acetate (R03217, EC 2.5.1.48). Catalysed by cystathionine gamma-synthase: metB.
O-Succinyl-L-homoserine => 2-Oxobutanoate. O-Succinyl-L-homoserine + H2O <=> 2-Oxobutanoate + Succinate + Ammonia (R00999, EC 2.5.1.48). Catalysed by cystathionine gamma-synthase: metB.
2-Oxobutanoate <=> (S)-2-Aminobutanoate. (S)-2-Aminobutanoate + 2-Oxoglutarate <=> 2-Oxobutanoate + L-Glutamate (R10991, EC 2.6.1.42). Catalysed by branched-chain amino acid aminotransferase: ilvE (Smlt0860).
(S)-2-Aminobutanoate => gamma-L-Glutamyl-L-2-aminobutyrate. ATP + L-Glutamate + (S)-2-Aminobutanoate <=> ADP + Orthophosphate + gamma-L-Glutamyl-L-2-aminobutyrate (R10993, EC 6.3.2.2). Catalysed by glutamate---cysteine ligase: Smlt3988.
gamma-L-Glutamyl-L-2-aminobutyrate => Ophthalmate. ATP + gamma-L-Glutamyl-L-2-aminobutyrate + Glycine <=> ADP + Orthophosphate + Ophthalmate (R10994, EC 6.3.2.3). Catalysed by glutathione synthase: gshB (Smlt3675).
O-Succinyl-L-homoserine => L-Homocysteine. O-Succinyl-L-homoserine + Hydrogen sulfide <=> L-Homocysteine + Succinate (R01288, EC 2.5.1.48). Catalysed by cystathionine gamma-synthase: metB.
L-Cysteine <=> Pyruvate. L-Cysteine + H2O <=> Hydrogen sulfide + Pyruvate + Ammonia (R00782, EC 4.4.1.1). Catalysed by cystathionine gamma-lyase: mtcC.
Mercaptopyruvate => Pyruvate. Mercaptopyruvate + Thioredoxin <=> Hydrogen sulfide + Pyruvate + Thioredoxin disulfide (R03105, EC 2.8.1.2). Catalysed by thiosulfate/3-mercaptopyruvate sulfurtransferase: Smlt1561.
L-Cysteine <=> D-Cysteine (R00903, EC 5.1.1.10). Catalysed by amino-acid racemase: Smlt3366.
L-Cystine => Thiocysteine. L-Cystine + H2O <=> Pyruvate + Ammonia + Thiocysteine (R02408, EC 4.4.1.1). Catalysed by cystathionine gamma-lyase: mtcC.
L-Serine => Dehydroalanine. L-Serine <=> Dehydroalanine + H2O (R00590, EC 4.3.1.17). Catalysed by L-serine dehydratase: sdaA (Smlt3631).
O-Phospho-L-serine <=> 3-Phosphonooxypyruvate. O-Phospho-L-serine + 2-Oxoglutarate <=> 3-Phosphonooxypyruvate + L-Glutamate (R04173, EC 2.6.1.52). Catalysed by phosphoserine aminotransferase: serC (Smlt3098).
3-Phosphonooxypyruvate <=> 3-Phospho-D-glycerate. 3-Phospho-D-glycerate + NAD+ <=> 3-Phosphonooxypyruvate + NADH + H+ (R01513, EC 1.1.1.95). Catalysed by D-3-phosphoglycerate dehydrogenase / 2-oxoglutarate reductase: serA (Smlt2195).
O-Phospho-L-serine => L-Cysteine. O-Phospho-L-serine + Hydrogen sulfide <=> L-Cysteine + Orthophosphate (R07274, EC 2.5.1.47). Catalysed by cysteine synthase: Smlt4095, cysK1.
L-Methionine S-oxide => L-Methionine. L-Methionine + Thioredoxin disulfide + H2O <=> L-Methionine S-oxide + Thioredoxin (R02025, EC 1.8.4.14). Catalysed by L-methionine (R)-S-oxide reductase: Smlt0588.
(2R)-3-Sulfolactate <=> 3-Sulfopyruvate. (2R)-3-Sulfolactate + NAD+ <=> 3-Sulfopyruvate + NADH + H+ (R07136, EC 1.1.1.37). Catalysed by malate dehydrogenase: mdh (Smlt0944).

Compounds on the reference map, across all species:
S-Adenosyl-L-methionine; S-Adenosyl-L-homocysteine; Pyruvate; L-Alanine; L-Aspartate; Glutathione; Sulfate; L-Serine; L-Methionine; Sulfite; L-Cysteine; 2-Oxobutanoate; L-Homocysteine; 5'-Methylthioadenosine; 3-Phospho-D-glycerate; L-Homoserine; Hydrogen sulfide; Methanethiol; L-Aspartate 4-semialdehyde; L-Cystine; L-Cysteate; 3-Sulfino-L-alanine; D-Cysteine; Mercaptopyruvate; O-Acetyl-L-serine; O-Phospho-L-serine; O-Acetyl-L-homoserine; O-Succinyl-L-homoserine; S-Adenosylmethioninamine; 4-Methylthio-2-oxobutanoic acid; 1-Aminocyclopropane-1-carboxylate; L-Homocystine; Thiocysteine; Dehydroalanine; L-Cystathionine; (S)-2-Aminobutanoate; L-Methionine S-oxide; 4-Phospho-L-aspartate; 5-Methylthio-D-ribose; N-Formylmethionine; 3-Phosphonooxypyruvate; S-Inosyl-L-homocysteine; S-Ribosyl-L-homocysteine; S-Methyl-5-thio-D-ribose 1-phosphate; S-Methyl-5-thio-D-ribulose 1-phosphate; Nicotianamine; Aminoacyl-L-methionine; S-Glutathionyl-L-cysteine; 3-Sulfinylpyruvate; 3-Sulfopyruvate; 3-Mercaptolactate; S-Sulfo-L-cysteine; Ethylene; 3-(Methylthio)propanoate; Sulfur dioxide; 1-Deoxy-D-xylulose 5-phosphate; HSO3-; (S)-3-Sulfolactate; (2R)-3-Sulfolactate; 1,2-Dihydroxy-5-(methylthio)pent-1-en-3-one; 2,3-Diketo-5-methylthiopentyl-1-phosphate; 2-Hydroxy-3-keto-5-methylthiopentenyl-1-phosphate; N-Acyl-L-homoserine lactone; 5'-S-Methyl-5'-thioinosine; gamma-L-Glutamyl-L-2-aminobutyrate; Ophthalmate; S-Methyl-1-thio-D-xylulose 5-phosphate

This pathway is Cysteine and methionine metabolism - Stenotrophomonas maltophilia K279a.
KEGG pathway sml00270
Class: Metabolism > Amino acid metabolism

Cysteine and methionine are sulfur-containing amino acids. Cysteine is synthesized from serine through different pathways in different organism groups. In bacteria and plants, cysteine is converted from serine (via acetylserine) by transfer of hydrogen sulfide. In animals, methionine-derived homocysteine is used as sulfur source and its condensation product with serine (cystathionine) is converted to cysteine. Cysteine is metabolized to pyruvate in multiple routes. Methionine is an essential amino acid, which animals cannot synthesize. In bacteria and plants, methionine is synthesized from aspartate. S-Adenosylmethionine (SAM), synthesized from methionine and ATP, is a methyl group donor in many important transfer reactions including DNA methylation for regulation of gene expression. SAM may also be used to regenerate methionine in the methionine salvage pathway.

Modules complete in this genome:
Methionine salvage pathway (M00034)
Cysteine biosynthesis, homocysteine + serine => cysteine (M00338)

Related pathways:
Glycolysis / Gluconeogenesis; Alanine, aspartate and glutamate metabolism; Glycine, serine and threonine metabolism; Valine, leucine and isoleucine biosynthesis; Taurine and hypotaurine metabolism; Glutathione metabolism; Pyruvate metabolism; Propanoate metabolism; Pantothenate and CoA biosynthesis; Terpenoid backbone biosynthesis; Sulfur metabolism
